ecHepG2 (ecModels, ecHepG2): Arachidonic acid metabolism (part 1 of 4)
Organism: Homo sapiens
694 reactions and 64 genes.

reaction | equation | compartment | EC | gene rule | PMID
arm_HMR_0931: (arm) | arachidonate + H+ + NADPH + O2 → pmet_HMR_0931 | cytosol | - | CYP2D6 or CYP3A5 or CYP19A1 or CYP1A1 or CYP3A7 or CYP2S1 or CYP4F11 or CYP4F12 | -
HMR_0931No1: (No1) | 2.1786e-05 prot_P10635 [extracellular] + pmet_HMR_0931 [cytosol] → 7-HETE [cytosol] + H2O [cytosol] + NADP+ [cytosol] | several | - | CYP2D6 | -
HMR_0931No2: (No2) | 2.1786e-05 prot_P20815 [extracellular] + pmet_HMR_0931 [cytosol] → 7-HETE [cytosol] + H2O [cytosol] + NADP+ [cytosol] | several | - | CYP3A5 | -
HMR_0931No3: (No3) | 5.3163e-06 prot_P11511 [extracellular] + pmet_HMR_0931 [cytosol] → 7-HETE [cytosol] + H2O [cytosol] + NADP+ [cytosol] | several | - | CYP19A1 | -
HMR_0931No4: (No4) | 2.1786e-05 prot_P04798 [extracellular] + pmet_HMR_0931 [cytosol] → 7-HETE [cytosol] + H2O [cytosol] + NADP+ [cytosol] | several | - | CYP1A1 | -
HMR_0931No5: (No5) | 2.1786e-05 prot_P24462 [extracellular] + pmet_HMR_0931 [cytosol] → 7-HETE [cytosol] + H2O [cytosol] + NADP+ [cytosol] | several | - | CYP3A7 | -
HMR_0931No6: (No6) | 2.1786e-05 prot_Q96SQ9 [extracellular] + pmet_HMR_0931 [cytosol] → 7-HETE [cytosol] + H2O [cytosol] + NADP+ [cytosol] | several | - | CYP2S1 | -
HMR_0931No7: (No7) | 0.0006065 prot_Q9HBI6 [extracellular] + pmet_HMR_0931 [cytosol] → 7-HETE [cytosol] + H2O [cytosol] + NADP+ [cytosol] | several | - | CYP4F11 | -
HMR_0931No8: (No8) | 2.1786e-05 prot_Q9HCS2 [extracellular] + pmet_HMR_0931 [cytosol] → 7-HETE [cytosol] + H2O [cytosol] + NADP+ [cytosol] | several | - | CYP4F12 | -
arm_HMR_0932: (arm) | arachidonate + H+ + NADPH + O2 → pmet_HMR_0932 | cytosol | - | CYP2D6 or CYP3A5 or CYP19A1 or CYP1A1 or CYP3A7 or CYP2S1 or CYP4F11 or CYP4F12 | -
HMR_0932No1: (No1) | 2.1786e-05 prot_P10635 [extracellular] + pmet_HMR_0932 [cytosol] → 8-HETE [cytosol] + H2O [cytosol] + NADP+ [cytosol] | several | - | CYP2D6 | -
HMR_0932No2: (No2) | 2.1786e-05 prot_P20815 [extracellular] + pmet_HMR_0932 [cytosol] → 8-HETE [cytosol] + H2O [cytosol] + NADP+ [cytosol] | several | - | CYP3A5 | -
HMR_0932No3: (No3) | 5.3163e-06 prot_P11511 [extracellular] + pmet_HMR_0932 [cytosol] → 8-HETE [cytosol] + H2O [cytosol] + NADP+ [cytosol] | several | - | CYP19A1 | -
HMR_0932No4: (No4) | 2.1786e-05 prot_P04798 [extracellular] + pmet_HMR_0932 [cytosol] → 8-HETE [cytosol] + H2O [cytosol] + NADP+ [cytosol] | several | - | CYP1A1 | -
HMR_0932No5: (No5) | 2.1786e-05 prot_P24462 [extracellular] + pmet_HMR_0932 [cytosol] → 8-HETE [cytosol] + H2O [cytosol] + NADP+ [cytosol] | several | - | CYP3A7 | -
HMR_0932No6: (No6) | 2.1786e-05 prot_Q96SQ9 [extracellular] + pmet_HMR_0932 [cytosol] → 8-HETE [cytosol] + H2O [cytosol] + NADP+ [cytosol] | several | - | CYP2S1 | -
HMR_0932No7: (No7) | 0.0006065 prot_Q9HBI6 [extracellular] + pmet_HMR_0932 [cytosol] → 8-HETE [cytosol] + H2O [cytosol] + NADP+ [cytosol] | several | - | CYP4F11 | -
HMR_0932No8: (No8) | 2.1786e-05 prot_Q9HCS2 [extracellular] + pmet_HMR_0932 [cytosol] → 8-HETE [cytosol] + H2O [cytosol] + NADP+ [cytosol] | several | - | CYP4F12 | -
arm_HMR_0933: (arm) | arachidonate + H+ + NADPH + O2 → pmet_HMR_0933 | cytosol | - | CYP2D6 or CYP3A5 or CYP19A1 or CYP1A1 or CYP3A7 or CYP2S1 or CYP4F11 or CYP4F12 | -
HMR_0933No1: (No1) | 2.1786e-05 prot_P10635 [extracellular] + pmet_HMR_0933 [cytosol] → 9-HETE [cytosol] + H2O [cytosol] + NADP+ [cytosol] | several | - | CYP2D6 | -
HMR_0933No2: (No2) | 2.1786e-05 prot_P20815 [extracellular] + pmet_HMR_0933 [cytosol] → 9-HETE [cytosol] + H2O [cytosol] + NADP+ [cytosol] | several | - | CYP3A5 | -
HMR_0933No3: (No3) | 5.3163e-06 prot_P11511 [extracellular] + pmet_HMR_0933 [cytosol] → 9-HETE [cytosol] + H2O [cytosol] + NADP+ [cytosol] | several | - | CYP19A1 | -
HMR_0933No4: (No4) | 2.1786e-05 prot_P04798 [extracellular] + pmet_HMR_0933 [cytosol] → 9-HETE [cytosol] + H2O [cytosol] + NADP+ [cytosol] | several | - | CYP1A1 | -
HMR_0933No5: (No5) | 2.1786e-05 prot_P24462 [extracellular] + pmet_HMR_0933 [cytosol] → 9-HETE [cytosol] + H2O [cytosol] + NADP+ [cytosol] | several | - | CYP3A7 | -
HMR_0933No6: (No6) | 2.1786e-05 prot_Q96SQ9 [extracellular] + pmet_HMR_0933 [cytosol] → 9-HETE [cytosol] + H2O [cytosol] + NADP+ [cytosol] | several | - | CYP2S1 | -
HMR_0933No7: (No7) | 0.0006065 prot_Q9HBI6 [extracellular] + pmet_HMR_0933 [cytosol] → 9-HETE [cytosol] + H2O [cytosol] + NADP+ [cytosol] | several | - | CYP4F11 | -
HMR_0933No8: (No8) | 2.1786e-05 prot_Q9HCS2 [extracellular] + pmet_HMR_0933 [cytosol] → 9-HETE [cytosol] + H2O [cytosol] + NADP+ [cytosol] | several | - | CYP4F12 | -
arm_HMR_0934: (arm) | arachidonate + H+ + NADPH + O2 → pmet_HMR_0934 | cytosol | - | CYP2D6 or CYP3A5 or CYP19A1 or CYP1A1 or CYP3A7 or CYP2S1 or CYP4F11 or CYP4F12 | -
HMR_0934No1: (No1) | 2.1786e-05 prot_P10635 [extracellular] + pmet_HMR_0934 [cytosol] → 10-HETE [cytosol] + H2O [cytosol] + NADP+ [cytosol] | several | - | CYP2D6 | -
HMR_0934No2: (No2) | 2.1786e-05 prot_P20815 [extracellular] + pmet_HMR_0934 [cytosol] → 10-HETE [cytosol] + H2O [cytosol] + NADP+ [cytosol] | several | - | CYP3A5 | -
HMR_0934No3: (No3) | 5.3163e-06 prot_P11511 [extracellular] + pmet_HMR_0934 [cytosol] → 10-HETE [cytosol] + H2O [cytosol] + NADP+ [cytosol] | several | - | CYP19A1 | -
HMR_0934No4: (No4) | 2.1786e-05 prot_P04798 [extracellular] + pmet_HMR_0934 [cytosol] → 10-HETE [cytosol] + H2O [cytosol] + NADP+ [cytosol] | several | - | CYP1A1 | -
HMR_0934No5: (No5) | 2.1786e-05 prot_P24462 [extracellular] + pmet_HMR_0934 [cytosol] → 10-HETE [cytosol] + H2O [cytosol] + NADP+ [cytosol] | several | - | CYP3A7 | -
HMR_0934No6: (No6) | 2.1786e-05 prot_Q96SQ9 [extracellular] + pmet_HMR_0934 [cytosol] → 10-HETE [cytosol] + H2O [cytosol] + NADP+ [cytosol] | several | - | CYP2S1 | -
HMR_0934No7: (No7) | 0.0006065 prot_Q9HBI6 [extracellular] + pmet_HMR_0934 [cytosol] → 10-HETE [cytosol] + H2O [cytosol] + NADP+ [cytosol] | several | - | CYP4F11 | -
HMR_0934No8: (No8) | 2.1786e-05 prot_Q9HCS2 [extracellular] + pmet_HMR_0934 [cytosol] → 10-HETE [cytosol] + H2O [cytosol] + NADP+ [cytosol] | several | - | CYP4F12 | -
arm_HMR_0935: (arm) | arachidonate + H+ + NADPH + O2 → pmet_HMR_0935 | cytosol | - | CYP2D6 or CYP3A5 or CYP19A1 or CYP1A1 or CYP3A7 or CYP2S1 or CYP4F11 or CYP4F12 | -
HMR_0935No1: (No1) | 2.1786e-05 prot_P10635 [extracellular] + pmet_HMR_0935 [cytosol] → 11-HETE [cytosol] + H2O [cytosol] + NADP+ [cytosol] | several | - | CYP2D6 | -
HMR_0935No2: (No2) | 2.1786e-05 prot_P20815 [extracellular] + pmet_HMR_0935 [cytosol] → 11-HETE [cytosol] + H2O [cytosol] + NADP+ [cytosol] | several | - | CYP3A5 | -
HMR_0935No3: (No3) | 5.3163e-06 prot_P11511 [extracellular] + pmet_HMR_0935 [cytosol] → 11-HETE [cytosol] + H2O [cytosol] + NADP+ [cytosol] | several | - | CYP19A1 | -
HMR_0935No4: (No4) | 2.1786e-05 prot_P04798 [extracellular] + pmet_HMR_0935 [cytosol] → 11-HETE [cytosol] + H2O [cytosol] + NADP+ [cytosol] | several | - | CYP1A1 | -
HMR_0935No5: (No5) | 2.1786e-05 prot_P24462 [extracellular] + pmet_HMR_0935 [cytosol] → 11-HETE [cytosol] + H2O [cytosol] + NADP+ [cytosol] | several | - | CYP3A7 | -
HMR_0935No6: (No6) | 2.1786e-05 prot_Q96SQ9 [extracellular] + pmet_HMR_0935 [cytosol] → 11-HETE [cytosol] + H2O [cytosol] + NADP+ [cytosol] | several | - | CYP2S1 | -
HMR_0935No7: (No7) | 0.0006065 prot_Q9HBI6 [extracellular] + pmet_HMR_0935 [cytosol] → 11-HETE [cytosol] + H2O [cytosol] + NADP+ [cytosol] | several | - | CYP4F11 | -
HMR_0935No8: (No8) | 2.1786e-05 prot_Q9HCS2 [extracellular] + pmet_HMR_0935 [cytosol] → 11-HETE [cytosol] + H2O [cytosol] + NADP+ [cytosol] | several | - | CYP4F12 | -
arm_HMR_0936: (arm) | arachidonate + H+ + NADPH + O2 → pmet_HMR_0936 | cytosol | - | CYP2D6 or CYP3A5 or CYP19A1 or CYP1A1 or CYP3A7 or CYP2S1 or CYP4F11 or CYP4F12 | -
HMR_0936No1: (No1) | 2.1786e-05 prot_P10635 [extracellular] + pmet_HMR_0936 [cytosol] → 13-HETE [cytosol] + H2O [cytosol] + NADP+ [cytosol] | several | - | CYP2D6 | -
HMR_0936No2: (No2) | 2.1786e-05 prot_P20815 [extracellular] + pmet_HMR_0936 [cytosol] → 13-HETE [cytosol] + H2O [cytosol] + NADP+ [cytosol] | several | - | CYP3A5 | -
HMR_0936No3: (No3) | 5.3163e-06 prot_P11511 [extracellular] + pmet_HMR_0936 [cytosol] → 13-HETE [cytosol] + H2O [cytosol] + NADP+ [cytosol] | several | - | CYP19A1 | -
HMR_0936No4: (No4) | 2.1786e-05 prot_P04798 [extracellular] + pmet_HMR_0936 [cytosol] → 13-HETE [cytosol] + H2O [cytosol] + NADP+ [cytosol] | several | - | CYP1A1 | -
HMR_0936No5: (No5) | 2.1786e-05 prot_P24462 [extracellular] + pmet_HMR_0936 [cytosol] → 13-HETE [cytosol] + H2O [cytosol] + NADP+ [cytosol] | several | - | CYP3A7 | -
HMR_0936No6: (No6) | 2.1786e-05 prot_Q96SQ9 [extracellular] + pmet_HMR_0936 [cytosol] → 13-HETE [cytosol] + H2O [cytosol] + NADP+ [cytosol] | several | - | CYP2S1 | -
HMR_0936No7: (No7) | 0.0006065 prot_Q9HBI6 [extracellular] + pmet_HMR_0936 [cytosol] → 13-HETE [cytosol] + H2O [cytosol] + NADP+ [cytosol] | several | - | CYP4F11 | -
HMR_0936No8: (No8) | 2.1786e-05 prot_Q9HCS2 [extracellular] + pmet_HMR_0936 [cytosol] → 13-HETE [cytosol] + H2O [cytosol] + NADP+ [cytosol] | several | - | CYP4F12 | -
arm_HMR_0937: (arm) | arachidonate + H+ + NADPH + O2 → pmet_HMR_0937 | cytosol | - | CYP2D6 or CYP3A5 or CYP19A1 or CYP1A1 or CYP3A7 or CYP2S1 or CYP4F11 or CYP4F12 | -
HMR_0937No1: (No1) | 2.1786e-05 prot_P10635 [extracellular] + pmet_HMR_0937 [cytosol] → 16(R)-HETE [cytosol] + H2O [cytosol] + NADP+ [cytosol] | several | - | CYP2D6 | -
HMR_0937No2: (No2) | 2.1786e-05 prot_P20815 [extracellular] + pmet_HMR_0937 [cytosol] → 16(R)-HETE [cytosol] + H2O [cytosol] + NADP+ [cytosol] | several | - | CYP3A5 | -
HMR_0937No3: (No3) | 5.3163e-06 prot_P11511 [extracellular] + pmet_HMR_0937 [cytosol] → 16(R)-HETE [cytosol] + H2O [cytosol] + NADP+ [cytosol] | several | - | CYP19A1 | -
HMR_0937No4: (No4) | 2.1786e-05 prot_P04798 [extracellular] + pmet_HMR_0937 [cytosol] → 16(R)-HETE [cytosol] + H2O [cytosol] + NADP+ [cytosol] | several | - | CYP1A1 | -
HMR_0937No5: (No5) | 2.1786e-05 prot_P24462 [extracellular] + pmet_HMR_0937 [cytosol] → 16(R)-HETE [cytosol] + H2O [cytosol] + NADP+ [cytosol] | several | - | CYP3A7 | -
HMR_0937No6: (No6) | 2.1786e-05 prot_Q96SQ9 [extracellular] + pmet_HMR_0937 [cytosol] → 16(R)-HETE [cytosol] + H2O [cytosol] + NADP+ [cytosol] | several | - | CYP2S1 | -
HMR_0937No7: (No7) | 0.0006065 prot_Q9HBI6 [extracellular] + pmet_HMR_0937 [cytosol] → 16(R)-HETE [cytosol] + H2O [cytosol] + NADP+ [cytosol] | several | - | CYP4F11 | -
HMR_0937No8: (No8) | 2.1786e-05 prot_Q9HCS2 [extracellular] + pmet_HMR_0937 [cytosol] → 16(R)-HETE [cytosol] + H2O [cytosol] + NADP+ [cytosol] | several | - | CYP4F12 | -
arm_HMR_0938: (arm) | arachidonate + H+ + NADPH + O2 → pmet_HMR_0938 | cytosol | - | CYP2D6 or CYP3A5 or CYP19A1 or CYP1A1 or CYP3A7 or CYP2S1 or CYP4F11 or CYP4F12 | -
HMR_0938No1: (No1) | 2.1786e-05 prot_P10635 [extracellular] + pmet_HMR_0938 [cytosol] → 17-HETE [cytosol] + H2O [cytosol] + NADP+ [cytosol] | several | - | CYP2D6 | -
HMR_0938No2: (No2) | 2.1786e-05 prot_P20815 [extracellular] + pmet_HMR_0938 [cytosol] → 17-HETE [cytosol] + H2O [cytosol] + NADP+ [cytosol] | several | - | CYP3A5 | -
HMR_0938No3: (No3) | 5.3163e-06 prot_P11511 [extracellular] + pmet_HMR_0938 [cytosol] → 17-HETE [cytosol] + H2O [cytosol] + NADP+ [cytosol] | several | - | CYP19A1 | -
HMR_0938No4: (No4) | 2.1786e-05 prot_P04798 [extracellular] + pmet_HMR_0938 [cytosol] → 17-HETE [cytosol] + H2O [cytosol] + NADP+ [cytosol] | several | - | CYP1A1 | -
HMR_0938No5: (No5) | 2.1786e-05 prot_P24462 [extracellular] + pmet_HMR_0938 [cytosol] → 17-HETE [cytosol] + H2O [cytosol] + NADP+ [cytosol] | several | - | CYP3A7 | -
HMR_0938No6: (No6) | 2.1786e-05 prot_Q96SQ9 [extracellular] + pmet_HMR_0938 [cytosol] → 17-HETE [cytosol] + H2O [cytosol] + NADP+ [cytosol] | several | - | CYP2S1 | -
HMR_0938No7: (No7) | 0.0006065 prot_Q9HBI6 [extracellular] + pmet_HMR_0938 [cytosol] → 17-HETE [cytosol] + H2O [cytosol] + NADP+ [cytosol] | several | - | CYP4F11 | -
HMR_0938No8: (No8) | 2.1786e-05 prot_Q9HCS2 [extracellular] + pmet_HMR_0938 [cytosol] → 17-HETE [cytosol] + H2O [cytosol] + NADP+ [cytosol] | several | - | CYP4F12 | -
arm_HMR_0939: (arm) | arachidonate + H+ + NADPH + O2 → pmet_HMR_0939 | cytosol | - | CYP2D6 or CYP3A5 or CYP19A1 or CYP1A1 or CYP3A7 or CYP2S1 or CYP4F11 or CYP4F12 | -
HMR_0939No1: (No1) | 2.1786e-05 prot_P10635 [extracellular] + pmet_HMR_0939 [cytosol] → 18-HETE [cytosol] + H2O [cytosol] + NADP+ [cytosol] | several | - | CYP2D6 | -
HMR_0939No2: (No2) | 2.1786e-05 prot_P20815 [extracellular] + pmet_HMR_0939 [cytosol] → 18-HETE [cytosol] + H2O [cytosol] + NADP+ [cytosol] | several | - | CYP3A5 | -
HMR_0939No3: (No3) | 5.3163e-06 prot_P11511 [extracellular] + pmet_HMR_0939 [cytosol] → 18-HETE [cytosol] + H2O [cytosol] + NADP+ [cytosol] | several | - | CYP19A1 | -
HMR_0939No4: (No4) | 2.1786e-05 prot_P04798 [extracellular] + pmet_HMR_0939 [cytosol] → 18-HETE [cytosol] + H2O [cytosol] + NADP+ [cytosol] | several | - | CYP1A1 | -
HMR_0939No5: (No5) | 2.1786e-05 prot_P24462 [extracellular] + pmet_HMR_0939 [cytosol] → 18-HETE [cytosol] + H2O [cytosol] + NADP+ [cytosol] | several | - | CYP3A7 | -
HMR_0939No6: (No6) | 2.1786e-05 prot_Q96SQ9 [extracellular] + pmet_HMR_0939 [cytosol] → 18-HETE [cytosol] + H2O [cytosol] + NADP+ [cytosol] | several | - | CYP2S1 | -
HMR_0939No7: (No7) | 0.0006065 prot_Q9HBI6 [extracellular] + pmet_HMR_0939 [cytosol] → 18-HETE [cytosol] + H2O [cytosol] + NADP+ [cytosol] | several | - | CYP4F11 | -
HMR_0939No8: (No8) | 2.1786e-05 prot_Q9HCS2 [extracellular] + pmet_HMR_0939 [cytosol] → 18-HETE [cytosol] + H2O [cytosol] + NADP+ [cytosol] | several | - | CYP4F12 | -
arm_HMR_0940: (arm) | arachidonate + H+ + NADPH + O2 → pmet_HMR_0940 | cytosol | - | CYP2D6 or CYP3A5 or CYP19A1 or CYP1A1 or CYP3A7 or CYP2S1 or CYP4F11 or CYP4F12 | -
HMR_0940No1: (No1) | 2.1786e-05 prot_P10635 [extracellular] + pmet_HMR_0940 [cytosol] → 19(S)-HETE [cytosol] + H2O [cytosol] + NADP+ [cytosol] | several | - | CYP2D6 | -
HMR_0940No2: (No2) | 2.1786e-05 prot_P20815 [extracellular] + pmet_HMR_0940 [cytosol] → 19(S)-HETE [cytosol] + H2O [cytosol] + NADP+ [cytosol] | several | - | CYP3A5 | -
HMR_0940No3: (No3) | 5.3163e-06 prot_P11511 [extracellular] + pmet_HMR_0940 [cytosol] → 19(S)-HETE [cytosol] + H2O [cytosol] + NADP+ [cytosol] | several | - | CYP19A1 | -
HMR_0940No4: (No4) | 2.1786e-05 prot_P04798 [extracellular] + pmet_HMR_0940 [cytosol] → 19(S)-HETE [cytosol] + H2O [cytosol] + NADP+ [cytosol] | several | - | CYP1A1 | -
HMR_0940No5: (No5) | 2.1786e-05 prot_P24462 [extracellular] + pmet_HMR_0940 [cytosol] → 19(S)-HETE [cytosol] + H2O [cytosol] + NADP+ [cytosol] | several | - | CYP3A7 | -
HMR_0940No6: (No6) | 2.1786e-05 prot_Q96SQ9 [extracellular] + pmet_HMR_0940 [cytosol] → 19(S)-HETE [cytosol] + H2O [cytosol] + NADP+ [cytosol] | several | - | CYP2S1 | -
HMR_0940No7: (No7) | 0.0006065 prot_Q9HBI6 [extracellular] + pmet_HMR_0940 [cytosol] → 19(S)-HETE [cytosol] + H2O [cytosol] + NADP+ [cytosol] | several | - | CYP4F11 | -
HMR_0940No8: (No8) | 2.1786e-05 prot_Q9HCS2 [extracellular] + pmet_HMR_0940 [cytosol] → 19(S)-HETE [cytosol] + H2O [cytosol] + NADP+ [cytosol] | several | - | CYP4F12 | -
arm_HMR_0942: (arm) | arachidonate + H+ + NADPH + O2 → pmet_HMR_0942 | cytosol | - | CYP2D6 or CYP3A5 or CYP19A1 or CYP1A1 or CYP3A7 or CYP2S1 or CYP4F11 or CYP4F12 | -
HMR_0942No1: (No1) | 2.1786e-05 prot_P10635 [extracellular] + pmet_HMR_0942 [cytosol] → 5,6-EET [cytosol] + H2O [cytosol] + NADP+ [cytosol] | several | - | CYP2D6 | -
arm_HMR_0945: (arm) | 5,6-EET + H2O → pmet_HMR_0945 | cytosol | - | EPHX2 or EPHX1 | -
HMR_0945No1: (No1) | 5.5556e-05 prot_P34913 [extracellular] + pmet_HMR_0945 [cytosol] → 5,6-DHET [cytosol] | several | - | EPHX2 | -
HMR_0945No2: (No2) | 0.00020745 prot_P07099 [extracellular] + pmet_HMR_0945 [cytosol] → 5,6-DHET [cytosol] | several | - | EPHX1 | -
HMR_0942No2: (No2) | 2.1786e-05 prot_P20815 [extracellular] + pmet_HMR_0942 [cytosol] → 5,6-EET [cytosol] + H2O [cytosol] + NADP+ [cytosol] | several | - | CYP3A5 | -
HMR_0942No3: (No3) | 5.3163e-06 prot_P11511 [extracellular] + pmet_HMR_0942 [cytosol] → 5,6-EET [cytosol] + H2O [cytosol] + NADP+ [cytosol] | several | - | CYP19A1 | -
HMR_0942No4: (No4) | 2.1786e-05 prot_P04798 [extracellular] + pmet_HMR_0942 [cytosol] → 5,6-EET [cytosol] + H2O [cytosol] + NADP+ [cytosol] | several | - | CYP1A1 | -
HMR_0942No5: (No5) | 2.1786e-05 prot_P24462 [extracellular] + pmet_HMR_0942 [cytosol] → 5,6-EET [cytosol] + H2O [cytosol] + NADP+ [cytosol] | several | - | CYP3A7 | -
HMR_0942No6: (No6) | 2.1786e-05 prot_Q96SQ9 [extracellular] + pmet_HMR_0942 [cytosol] → 5,6-EET [cytosol] + H2O [cytosol] + NADP+ [cytosol] | several | - | CYP2S1 | -
HMR_0942No7: (No7) | 0.0006065 prot_Q9HBI6 [extracellular] + pmet_HMR_0942 [cytosol] → 5,6-EET [cytosol] + H2O [cytosol] + NADP+ [cytosol] | several | - | CYP4F11 | -
HMR_0942No8: (No8) | 2.1786e-05 prot_Q9HCS2 [extracellular] + pmet_HMR_0942 [cytosol] → 5,6-EET [cytosol] + H2O [cytosol] + NADP+ [cytosol] | several | - | CYP4F12 | -
arm_HMR_0943: (arm) | arachidonate + FADH2 + O2 → pmet_HMR_0943 | cytosol | - | CYP2D6 or CYP3A5 or CYP19A1 or CYP1A1 or CYP3A7 or CYP2S1 or CYP4F11 or CYP4F12 | -
HMR_0943No1: (No1) | 2.2694e-06 prot_P10635 [extracellular] + pmet_HMR_0943 [cytosol] → 5,6-EET [cytosol] + FAD [cytosol] + H2O [cytosol] | several | - | CYP2D6 | -
HMR_0943No2: (No2) | 2.2694e-06 prot_P20815 [extracellular] + pmet_HMR_0943 [cytosol] → 5,6-EET [cytosol] + FAD [cytosol] + H2O [cytosol] | several | - | CYP3A5 | -
HMR_0943No3: (No3) | 5.3163e-06 prot_P11511 [extracellular] + pmet_HMR_0943 [cytosol] → 5,6-EET [cytosol] + FAD [cytosol] + H2O [cytosol] | several | - | CYP19A1 | -
HMR_0943No4: (No4) | 2.2694e-06 prot_P04798 [extracellular] + pmet_HMR_0943 [cytosol] → 5,6-EET [cytosol] + FAD [cytosol] + H2O [cytosol] | several | - | CYP1A1 | -
HMR_0943No5: (No5) | 2.2694e-06 prot_P24462 [extracellular] + pmet_HMR_0943 [cytosol] → 5,6-EET [cytosol] + FAD [cytosol] + H2O [cytosol] | several | - | CYP3A7 | -
HMR_0943No6: (No6) | 2.2694e-06 prot_Q96SQ9 [extracellular] + pmet_HMR_0943 [cytosol] → 5,6-EET [cytosol] + FAD [cytosol] + H2O [cytosol] | several | - | CYP2S1 | -
HMR_0943No7: (No7) | 0.0006065 prot_Q9HBI6 [extracellular] + pmet_HMR_0943 [cytosol] → 5,6-EET [cytosol] + FAD [cytosol] + H2O [cytosol] | several | - | CYP4F11 | -
HMR_0943No8: (No8) | 2.2694e-06 prot_Q9HCS2 [extracellular] + pmet_HMR_0943 [cytosol] → 5,6-EET [cytosol] + FAD [cytosol] + H2O [cytosol] | several | - | CYP4F12 | -
arm_HMR_0944: (arm) | arachidonate + FADH2 + O2 → pmet_HMR_0944 | endoplasmic reticulum | - | CYP2D6 or CYP3A5 or CYP19A1 or CYP1A1 or CYP3A7 or CYP2S1 or CYP4F11 or CYP4F12 | -
HMR_0944No1: (No1) | 2.2694e-06 prot_P10635 [extracellular] + pmet_HMR_0944 [endoplasmic reticulum] → 5,6-EET [endoplasmic reticulum] + FAD [endoplasmic reticulum] + H2O [endoplasmic reticulum] | several | - | CYP2D6 | -
HMR_0944No2: (No2) | 2.2694e-06 prot_P20815 [extracellular] + pmet_HMR_0944 [endoplasmic reticulum] → 5,6-EET [endoplasmic reticulum] + FAD [endoplasmic reticulum] + H2O [endoplasmic reticulum] | several | - | CYP3A5 | -
HMR_0944No3: (No3) | 5.3163e-06 prot_P11511 [extracellular] + pmet_HMR_0944 [endoplasmic reticulum] → 5,6-EET [endoplasmic reticulum] + FAD [endoplasmic reticulum] + H2O [endoplasmic reticulum] | several | - | CYP19A1 | -
HMR_0944No4: (No4) | 2.2694e-06 prot_P04798 [extracellular] + pmet_HMR_0944 [endoplasmic reticulum] → 5,6-EET [endoplasmic reticulum] + FAD [endoplasmic reticulum] + H2O [endoplasmic reticulum] | several | - | CYP1A1 | -
HMR_0944No5: (No5) | 2.2694e-06 prot_P24462 [extracellular] + pmet_HMR_0944 [endoplasmic reticulum] → 5,6-EET [endoplasmic reticulum] + FAD [endoplasmic reticulum] + H2O [endoplasmic reticulum] | several | - | CYP3A7 | -
HMR_0944No6: (No6) | 2.2694e-06 prot_Q96SQ9 [extracellular] + pmet_HMR_0944 [endoplasmic reticulum] → 5,6-EET [endoplasmic reticulum] + FAD [endoplasmic reticulum] + H2O [endoplasmic reticulum] | several | - | CYP2S1 | -
HMR_0944No7: (No7) | 0.0006065 prot_Q9HBI6 [extracellular] + pmet_HMR_0944 [endoplasmic reticulum] → 5,6-EET [endoplasmic reticulum] + FAD [endoplasmic reticulum] + H2O [endoplasmic reticulum] | several | - | CYP4F11 | -
HMR_0944No8: (No8) | 2.2694e-06 prot_Q9HCS2 [extracellular] + pmet_HMR_0944 [endoplasmic reticulum] → 5,6-EET [endoplasmic reticulum] + FAD [endoplasmic reticulum] + H2O [endoplasmic reticulum] | several | - | CYP4F12 | -
arm_HMR_0946: (arm) | arachidonate + H+ + NADPH + O2 → pmet_HMR_0946 | cytosol | - | CYP2D6 or CYP3A5 or CYP19A1 or CYP1A1 or CYP3A7 or CYP2S1 or CYP4F11 or CYP4F12 | -
HMR_0946No1: (No1) | 2.1786e-05 prot_P10635 [extracellular] + pmet_HMR_0946 [cytosol] → 8,9-EET [cytosol] + H2O [cytosol] + NADP+ [cytosol] | several | - | CYP2D6 | -
arm_HMR_0949: (arm) | 8,9-EET + H2O → pmet_HMR_0949 | cytosol | - | EPHX2 or EPHX1 | -
HMR_0949No1: (No1) | 5.5556e-05 prot_P34913 [extracellular] + pmet_HMR_0949 [cytosol] → 8,9-DHET [cytosol] | several | - | EPHX2 | -
HMR_0949No2: (No2) | 0.00020745 prot_P07099 [extracellular] + pmet_HMR_0949 [cytosol] → 8,9-DHET [cytosol] | several | - | EPHX1 | -
HMR_0946No2: (No2) | 2.1786e-05 prot_P20815 [extracellular] + pmet_HMR_0946 [cytosol] → 8,9-EET [cytosol] + H2O [cytosol] + NADP+ [cytosol] | several | - | CYP3A5 | -
HMR_0946No3: (No3) | 5.3163e-06 prot_P11511 [extracellular] + pmet_HMR_0946 [cytosol] → 8,9-EET [cytosol] + H2O [cytosol] + NADP+ [cytosol] | several | - | CYP19A1 | -
HMR_0946No4: (No4) | 2.1786e-05 prot_P04798 [extracellular] + pmet_HMR_0946 [cytosol] → 8,9-EET [cytosol] + H2O [cytosol] + NADP+ [cytosol] | several | - | CYP1A1 | -
HMR_0946No5: (No5) | 2.1786e-05 prot_P24462 [extracellular] + pmet_HMR_0946 [cytosol] → 8,9-EET [cytosol] + H2O [cytosol] + NADP+ [cytosol] | several | - | CYP3A7 | -
HMR_0946No6: (No6) | 2.1786e-05 prot_Q96SQ9 [extracellular] + pmet_HMR_0946 [cytosol] → 8,9-EET [cytosol] + H2O [cytosol] + NADP+ [cytosol] | several | - | CYP2S1 | -
HMR_0946No7: (No7) | 0.0006065 prot_Q9HBI6 [extracellular] + pmet_HMR_0946 [cytosol] → 8,9-EET [cytosol] + H2O [cytosol] + NADP+ [cytosol] | several | - | CYP4F11 | -
HMR_0946No8: (No8) | 2.1786e-05 prot_Q9HCS2 [extracellular] + pmet_HMR_0946 [cytosol] → 8,9-EET [cytosol] + H2O [cytosol] + NADP+ [cytosol] | several | - | CYP4F12 | -
arm_HMR_0947: (arm) | arachidonate + FADH2 + O2 → pmet_HMR_0947 | cytosol | - | CYP2D6 or CYP3A5 or CYP19A1 or CYP1A1 or CYP3A7 or CYP2S1 or CYP4F11 or CYP4F12 | -
HMR_0947No1: (No1) | 2.2694e-06 prot_P10635 [extracellular] + pmet_HMR_0947 [cytosol] → 8,9-EET [cytosol] + FAD [cytosol] + H2O [cytosol] | several | - | CYP2D6 | -
HMR_0947No2: (No2) | 2.2694e-06 prot_P20815 [extracellular] + pmet_HMR_0947 [cytosol] → 8,9-EET [cytosol] + FAD [cytosol] + H2O [cytosol] | several | - | CYP3A5 | -
HMR_0947No3: (No3) | 5.3163e-06 prot_P11511 [extracellular] + pmet_HMR_0947 [cytosol] → 8,9-EET [cytosol] + FAD [cytosol] + H2O [cytosol] | several | - | CYP19A1 | -
HMR_0947No4: (No4) | 2.2694e-06 prot_P04798 [extracellular] + pmet_HMR_0947 [cytosol] → 8,9-EET [cytosol] + FAD [cytosol] + H2O [cytosol] | several | - | CYP1A1 | -
HMR_0947No5: (No5) | 2.2694e-06 prot_P24462 [extracellular] + pmet_HMR_0947 [cytosol] → 8,9-EET [cytosol] + FAD [cytosol] + H2O [cytosol] | several | - | CYP3A7 | -
HMR_0947No6: (No6) | 2.2694e-06 prot_Q96SQ9 [extracellular] + pmet_HMR_0947 [cytosol] → 8,9-EET [cytosol] + FAD [cytosol] + H2O [cytosol] | several | - | CYP2S1 | -
HMR_0947No7: (No7) | 0.0006065 prot_Q9HBI6 [extracellular] + pmet_HMR_0947 [cytosol] → 8,9-EET [cytosol] + FAD [cytosol] + H2O [cytosol] | several | - | CYP4F11 | -
HMR_0947No8: (No8) | 2.2694e-06 prot_Q9HCS2 [extracellular] + pmet_HMR_0947 [cytosol] → 8,9-EET [cytosol] + FAD [cytosol] + H2O [cytosol] | several | - | CYP4F12 | -
arm_HMR_0948: (arm) | arachidonate + FADH2 + O2 → pmet_HMR_0948 | endoplasmic reticulum | - | CYP2D6 or CYP3A5 or CYP19A1 or CYP1A1 or CYP3A7 or CYP2S1 or CYP4F11 or CYP4F12 | -
HMR_0948No1: (No1) | 2.2694e-06 prot_P10635 [extracellular] + pmet_HMR_0948 [endoplasmic reticulum] → 8,9-EET [endoplasmic reticulum] + FAD [endoplasmic reticulum] + H2O [endoplasmic reticulum] | several | - | CYP2D6 | -
HMR_0948No2: (No2) | 2.2694e-06 prot_P20815 [extracellular] + pmet_HMR_0948 [endoplasmic reticulum] → 8,9-EET [endoplasmic reticulum] + FAD [endoplasmic reticulum] + H2O [endoplasmic reticulum] | several | - | CYP3A5 | -
HMR_0948No3: (No3) | 5.3163e-06 prot_P11511 [extracellular] + pmet_HMR_0948 [endoplasmic reticulum] → 8,9-EET [endoplasmic reticulum] + FAD [endoplasmic reticulum] + H2O [endoplasmic reticulum] | several | - | CYP19A1 | -
HMR_0948No4: (No4) | 2.2694e-06 prot_P04798 [extracellular] + pmet_HMR_0948 [endoplasmic reticulum] → 8,9-EET [endoplasmic reticulum] + FAD [endoplasmic reticulum] + H2O [endoplasmic reticulum] | several | - | CYP1A1 | -
HMR_0948No5: (No5) | 2.2694e-06 prot_P24462 [extracellular] + pmet_HMR_0948 [endoplasmic reticulum] → 8,9-EET [endoplasmic reticulum] + FAD [endoplasmic reticulum] + H2O [endoplasmic reticulum] | several | - | CYP3A7 | -
HMR_0948No6: (No6) | 2.2694e-06 prot_Q96SQ9 [extracellular] + pmet_HMR_0948 [endoplasmic reticulum] → 8,9-EET [endoplasmic reticulum] + FAD [endoplasmic reticulum] + H2O [endoplasmic reticulum] | several | - | CYP2S1 | -
HMR_0948No7: (No7) | 0.0006065 prot_Q9HBI6 [extracellular] + pmet_HMR_0948 [endoplasmic reticulum] → 8,9-EET [endoplasmic reticulum] + FAD [endoplasmic reticulum] + H2O [endoplasmic reticulum] | several | - | CYP4F11 | -
HMR_0948No8: (No8) | 2.2694e-06 prot_Q9HCS2 [extracellular] + pmet_HMR_0948 [endoplasmic reticulum] → 8,9-EET [endoplasmic reticulum] + FAD [endoplasmic reticulum] + H2O [endoplasmic reticulum] | several | - | CYP4F12 | -
arm_HMR_0950: (arm) | arachidonate + H+ + NADPH + O2 → pmet_HMR_0950 | cytosol | - | CYP2D6 or CYP3A5 or CYP19A1 or CYP1A1 or CYP3A7 or CYP2S1 or CYP4F11 or CYP4F12 | -
HMR_0950No1: (No1) | 2.1786e-05 prot_P10635 [extracellular] + pmet_HMR_0950 [cytosol] → 11,12-EET [cytosol] + H2O [cytosol] + NADP+ [cytosol] | several | - | CYP2D6 | -
arm_HMR_0953: (arm) | 11,12-EET + H2O → pmet_HMR_0953 | cytosol | - | EPHX2 or EPHX1 | -
HMR_0953No1: (No1) | 5.5556e-05 prot_P34913 [extracellular] + pmet_HMR_0953 [cytosol] → 11,12-DHET [cytosol] | several | - | EPHX2 | -
HMR_0953No2: (No2) | 0.00020745 prot_P07099 [extracellular] + pmet_HMR_0953 [cytosol] → 11,12-DHET [cytosol] | several | - | EPHX1 | -
arm_HMR_1065: (arm) | 11,12-EET + ATP + CoA + H+ + 2 H2O + NAD+ + O2 → pmet_HMR_1065 | cytosol | - | ACAA1 or HSD17B10 or HADHA or ACOX3 or ACOT7 or ACOT8 or ACOT2 or ECHS1 or SLC27A1 or HSD17B4 or HADHB or HADH or SLC27A2 or SLC27A3 or AASDH or ACOX1 or ACSF2 or SLC27A4 or ACAA2 or ACSF3 or ACOT1 or AMACR | -
HMR_1065No1: (No1) | 1.8769e-05 prot_P09110 [extracellular] + pmet_HMR_1065 [cytosol] → 9,10-epoxy-(6Z,12Z)-octadecadienoic acid [cytosol] + acetyl-CoA [cytosol] + AMP [cytosol] + H2O2 [cytosol] + NADH [cytosol] + PPi [cytosol] | several | - | ACAA1 | -
arm_HMR_1066: (arm) | 9,10-epoxy-(6Z,12Z)-octadecadienoic acid + ATP + CoA + 2 H2O + NAD+ + O2 → pmet_HMR_1066 | cytosol | - | ACAA1 or HSD17B10 or HADHA or ACOX3 or ACOT7 or ACOT8 or ACOT2 or ECHS1 or SLC27A1 or HSD17B4 or HADHB or HADH or SLC27A2 or SLC27A3 or AASDH or ACOX1 or ACSF2 or SLC27A4 or ACAA2 or ACSF3 or ACOT1 or AMACR | -
HMR_1066No1: (No1) | 1.8769e-05 prot_P09110 [extracellular] + pmet_HMR_1066 [cytosol] → 7,8-epoxy-(4Z,10Z)-hexadecadienoic acid [cytosol] + acetyl-CoA [cytosol] + AMP [cytosol] + H+ [cytosol] + H2O2 [cytosol] + NADH [cytosol] + PPi [cytosol] | several | - | ACAA1 | -
arm_HMR_1067: (arm) | 7,8-epoxy-(4Z,10Z)-hexadecadienoic acid + ATP + CoA + H+ + 2 H2O + NAD+ + O2 → pmet_HMR_1067 | cytosol | - | ACAA1 or HSD17B10 or HADHA or ACOX3 or ACOT7 or ACOT8 or ACOT2 or ECHS1 or SLC27A1 or HSD17B4 or HADHB or HADH or SLC27A2 or SLC27A3 or AASDH or ACOX1 or ACSF2 or SLC27A4 or ACAA2 or ACSF3 or ACOT1 or AMACR | -
HMR_1067No1: (No1) | 1.8769e-05 prot_P09110 [extracellular] + pmet_HMR_1067 [cytosol] → 5,6-epoxy-(8Z)-tetradecenoic acid [cytosol] + acetyl-CoA [cytosol] + AMP [cytosol] + H2O2 [cytosol] + NADH [cytosol] + PPi [cytosol] | several | - | ACAA1 | -
HMR_1067No2: (No2) | 1.5288e-07 prot_Q99714 [extracellular] + pmet_HMR_1067 [cytosol] → 5,6-epoxy-(8Z)-tetradecenoic acid [cytosol] + acetyl-CoA [cytosol] + AMP [cytosol] + H2O2 [cytosol] + NADH [cytosol] + PPi [cytosol] | several | - | HSD17B10 | -
HMR_1067No3: (No3) | 2.3837e-06 prot_P40939 [extracellular] + pmet_HMR_1067 [cytosol] → 5,6-epoxy-(8Z)-tetradecenoic acid [cytosol] + acetyl-CoA [cytosol] + AMP [cytosol] + H2O2 [cytosol] + NADH [cytosol] + PPi [cytosol] | several | - | HADHA | -
HMR_1067No4: (No4) | 12.8601 prot_O15254 [extracellular] + pmet_HMR_1067 [cytosol] → 5,6-epoxy-(8Z)-tetradecenoic acid [cytosol] + acetyl-CoA [cytosol] + AMP [cytosol] + H2O2 [cytosol] + NADH [cytosol] + PPi [cytosol] | several | - | ACOX3 | -
HMR_1067No5: (No5) | 8.4175e-07 prot_O00154 [extracellular] + pmet_HMR_1067 [cytosol] → 5,6-epoxy-(8Z)-tetradecenoic acid [cytosol] + acetyl-CoA [cytosol] + AMP [cytosol] + H2O2 [cytosol] + NADH [cytosol] + PPi [cytosol] | several | - | ACOT7 | -
HMR_1067No6: (No6) | 1.5964e-07 prot_O14734 [extracellular] + pmet_HMR_1067 [cytosol] → 5,6-epoxy-(8Z)-tetradecenoic acid [cytosol] + acetyl-CoA [cytosol] + AMP [cytosol] + H2O2 [cytosol] + NADH [cytosol] + PPi [cytosol] | several | - | ACOT8 | -
HMR_1067No7: (No7) | 8.4175e-07 prot_P49753 [extracellular] + pmet_HMR_1067 [cytosol] → 5,6-epoxy-(8Z)-tetradecenoic acid [cytosol] + acetyl-CoA [cytosol] + AMP [cytosol] + H2O2 [cytosol] + NADH [cytosol] + PPi [cytosol] | several | - | ACOT2 | -
HMR_1067No8: (No8) | 4.9017e-08 prot_P30084 [extracellular] + pmet_HMR_1067 [cytosol] → 5,6-epoxy-(8Z)-tetradecenoic acid [cytosol] + acetyl-CoA [cytosol] + AMP [cytosol] + H2O2 [cytosol] + NADH [cytosol] + PPi [cytosol] | several | - | ECHS1 | -
HMR_1067No9: (No9) | 4.6296e-05 prot_Q6PCB7 [extracellular] + pmet_HMR_1067 [cytosol] → 5,6-epoxy-(8Z)-tetradecenoic acid [cytosol] + acetyl-CoA [cytosol] + AMP [cytosol] + H2O2 [cytosol] + NADH [cytosol] + PPi [cytosol] | several | - | SLC27A1 | -
HMR_1067No10: (No10) | 1.4172e-06 prot_P51659 [extracellular] + pmet_HMR_1067 [cytosol] → 5,6-epoxy-(8Z)-tetradecenoic acid [cytosol] + acetyl-CoA [cytosol] + AMP [cytosol] + H2O2 [cytosol] + NADH [cytosol] + PPi [cytosol] | several | - | HSD17B4 | -
HMR_1067No11: (No11) | 1.8769e-05 prot_P55084 [extracellular] + pmet_HMR_1067 [cytosol] → 5,6-epoxy-(8Z)-tetradecenoic acid [cytosol] + acetyl-CoA [cytosol] + AMP [cytosol] + H2O2 [cytosol] + NADH [cytosol] + PPi [cytosol] | several | - | HADHB | -
HMR_1067No12: (No12) | 1.5288e-07 prot_Q16836 [extracellular] + pmet_HMR_1067 [cytosol] → 5,6-epoxy-(8Z)-tetradecenoic acid [cytosol] + acetyl-CoA [cytosol] + AMP [cytosol] + H2O2 [cytosol] + NADH [cytosol] + PPi [cytosol] | several | - | HADH | -
HMR_1067No13: (No13) | 0.0095785 prot_O14975 [extracellular] + pmet_HMR_1067 [cytosol] → 5,6-epoxy-(8Z)-tetradecenoic acid [cytosol] + acetyl-CoA [cytosol] + AMP [cytosol] + H2O2 [cytosol] + NADH [cytosol] + PPi [cytosol] | several | - | SLC27A2 | -
HMR_1067No14: (No14) | 4.6296e-05 prot_Q5K4L6 [extracellular] + pmet_HMR_1067 [cytosol] → 5,6-epoxy-(8Z)-tetradecenoic acid [cytosol] + acetyl-CoA [cytosol] + AMP [cytosol] + H2O2 [cytosol] + NADH [cytosol] + PPi [cytosol] | several | - | SLC27A3 | -
HMR_1067No15: (No15) | 4.6296e-05 prot_Q4L235 [extracellular] + pmet_HMR_1067 [cytosol] → 5,6-epoxy-(8Z)-tetradecenoic acid [cytosol] + acetyl-CoA [cytosol] + AMP [cytosol] + H2O2 [cytosol] + NADH [cytosol] + PPi [cytosol] | several | - | AASDH | -
HMR_1067No16: (No16) | 12.8601 prot_Q15067 [extracellular] + pmet_HMR_1067 [cytosol] → 5,6-epoxy-(8Z)-tetradecenoic acid [cytosol] + acetyl-CoA [cytosol] + AMP [cytosol] + H2O2 [cytosol] + NADH [cytosol] + PPi [cytosol] | several | - | ACOX1 | -